Glycogen biosynthesis in Platysteira castanea

Class: Glycan biosynthesis. Proteins placed by automatic annotation (unreviewed entries).

Member: glycogen(starch) synthase (EC 2.4.1.11). Genes: Gys2 (DYACAS_R05048, A0A7K5V3L4)
  [(1->4)-alpha-D-glucosyl](n) + UDP-alpha-D-glucose = [(1->4)-alpha-D-glucosyl](n+1) + UDP + H(+) [RHEA:18549]
Member: UTP--glucose-1-phosphate uridylyltransferase (EC 2.7.7.9). Genes: Ugp2 (DYACAS_R00568, A0A7K5VBZ3)
  alpha-D-glucose 1-phosphate + UTP + H(+) = UDP-alpha-D-glucose + diphosphate [RHEA:19889]
